Pathway: Citrate cycle (TCA cycle) - Hoyosella subflava
KEGG pathway asd00020
Organism: Hoyosella subflava (Prokaryotes > Bacteria > Actinomycetota > Hoyosella)
The steps and any description are KEGG's general ones. This genome's genes are matched to them by orthology.
Class: Metabolism > Carbohydrate metabolism

The citrate cycle (TCA cycle, Krebs cycle) is an important aerobic pathway for the final steps of the oxidation of carbohydrates and fatty acids. The cycle starts with acetyl-CoA, the activated form of acetate, derived from glycolysis and pyruvate oxidation for carbohydrates and from beta oxidation of fatty acids. The two-carbon acetyl group in acetyl-CoA is transferred to the four-carbon compound of oxaloacetate to form the six-carbon compound of citrate. In a series of reactions two carbons in citrate are oxidized to CO2 and the reaction pathway supplies NADH for use in the oxidative phosphorylation and other metabolic processes. The pathway also supplies important precursor metabolites including 2-oxoglutarate. At the end of the cycle the remaining four-carbon part is transformed back to oxaloacetate. According to the genome sequence data, many organisms seem to lack genes for the full cycle, but contain genes for specific segments.

## Citrate cycle (TCA cycle, Krebs cycle) (module M00009, complete in this genome)
1. Acetyl-CoA + Oxaloacetate <=> Citrate. Citrate + CoA <=> Acetyl-CoA + H2O + Oxaloacetate (R00351, EC 2.3.3.1). Catalysed by citrate synthase: AS9A_0852, gltA (AS9A_0854).
2. Citrate <=> Isocitrate. Citrate <=> cis-Aconitate + H2O (R01325, EC 4.2.1.3). Catalysed by aconitate hydratase: AS9A_1914, acnA1 (AS9A_4500). Then: Isocitrate <=> cis-Aconitate + H2O (R01900, EC 4.2.1.3). Catalysed by aconitate hydratase: AS9A_1914, acnA1. Alternatively: Citrate <=> Isocitrate (R01324, EC 4.2.1.3). Catalysed by aconitate hydratase: AS9A_1914, acnA1.
3. Isocitrate => 2-Oxoglutarate. Isocitrate + NADP+ <=> Oxalosuccinate + NADPH + H+ (R01899, EC 1.1.1.42). Catalysed by isocitrate dehydrogenase: AS9A_3985, AS9A_4460. Then: Oxalosuccinate <=> 2-Oxoglutarate + CO2 (R00268, EC 1.1.1.42). Catalysed by isocitrate dehydrogenase: AS9A_3985, AS9A_4460. Alternatively: Isocitrate + NADP+ <=> 2-Oxoglutarate + CO2 + NADPH + H+ (R00267, EC 1.1.1.42). Catalysed by isocitrate dehydrogenase: AS9A_3985, AS9A_4460.
4. 2-Oxoglutarate + Enzyme N6-(lipoyl)lysine => [Dihydrolipoyllysine-residue succinyltransferase] S-succinyldihydrolipoyllysine. 2-Oxoglutarate + Thiamin diphosphate <=> 3-Carboxy-1-hydroxypropyl-ThPP + CO2 (R00621, EC 1.2.4.2). Catalysed by multifunctional 2-oxoglutarate metabolism enzyme: AS9A_3326. Then: 3-Carboxy-1-hydroxypropyl-ThPP + Enzyme N6-(lipoyl)lysine <=> [Dihydrolipoyllysine-residue succinyltransferase] S-succinyldihydrolipoyllysine + Thiamin diphosphate (R03316, EC 1.2.4.2). Catalysed by multifunctional 2-oxoglutarate metabolism enzyme: AS9A_3326. Alternatively: 2-Oxoglutarate + Enzyme N6-(lipoyl)lysine <=> [Dihydrolipoyllysine-residue succinyltransferase] S-succinyldihydrolipoyllysine + CO2 (R01700, EC 1.2.4.2). Catalysed by multifunctional 2-oxoglutarate metabolism enzyme: AS9A_3326.
5. [Dihydrolipoyllysine-residue succinyltransferase] S-succinyldihydrolipoyllysine <=> Succinyl-CoA + Enzyme N6-(dihydrolipoyl)lysine. Succinyl-CoA + Enzyme N6-(dihydrolipoyl)lysine <=> CoA + [Dihydrolipoyllysine-residue succinyltransferase] S-succinyldihydrolipoyllysine (R02570, EC 2.3.1.61). Catalysed by multifunctional 2-oxoglutarate metabolism enzyme: AS9A_3326.
6. Enzyme N6-(dihydrolipoyl)lysine <=> Enzyme N6-(lipoyl)lysine. Enzyme N6-(dihydrolipoyl)lysine + NAD+ <=> Enzyme N6-(lipoyl)lysine + NADH + H+ (R07618, EC 1.8.1.4). Catalysed by dihydrolipoyl dehydrogenase: dldH1 (AS9A_0593), dldH2 (AS9A_4223).
Alternative to steps 4-5: 2-Oxoglutarate <=> Succinyl-CoA. 2 Reduced ferredoxin + Succinyl-CoA + CO2 + 2 H+ <=> 2 Oxidized ferredoxin + 2-Oxoglutarate + CoA (R01197, EC 1.2.7.11, 1.2.7.3). Catalysed by 2-oxoglutarate/2-oxoacid ferredoxin oxidoreductase subunit alpha: AS9A_1023; 2-oxoglutarate/2-oxoacid ferredoxin oxidoreductase subunit beta: korB (AS9A_1024).
7. Succinyl-CoA <=> Succinate. ATP + Succinate + CoA <=> ADP + Orthophosphate + Succinyl-CoA (R00405, EC 6.2.1.5). Catalysed by succinyl-CoA synthetase alpha subunit: AS9A_3582; succinyl-CoA synthetase beta subunit: sucC (AS9A_3583).
8. Succinate <=> Fumarate. Quinone + Succinate <=> Hydroquinone + Fumarate (R02164, EC 1.3.5.1). Catalysed by succinate dehydrogenase flavoprotein subunit: sdhA (AS9A_3919); succinate dehydrogenase iron-sulfur subunit: sdhB (AS9A_3920); succinate dehydrogenase cytochrome b subunit: sdhC (AS9A_3917); succinate dehydrogenase membrane anchor subunit: sdhD (AS9A_3918); succinate dehydrogenase flavoprotein subunit: frdA (AS9A_2960); succinate dehydrogenase iron-sulfur subunit: frdBC (AS9A_2959); succinate dehydrogenase subunit C: AS9A_2958; succinate dehydrogenase subunit D: frdD (AS9A_2957).
9. Fumarate <=> (S)-Malate. (S)-Malate <=> Fumarate + H2O (R01082, EC 4.2.1.2). Catalysed by fumarate hydratase, class II: fumC (AS9A_3404).
10. (S)-Malate => Oxaloacetate. (S)-Malate + Quinone <=> Oxaloacetate + Hydroquinone (R00361, EC 1.1.5.4). Catalysed by malate dehydrogenase (quinone): AS9A_1608.

## Pyruvate oxidation, pyruvate => acetyl-CoA (module M00307, complete in this genome)
1. Pyruvate + Thiamin diphosphate => 2-(alpha-Hydroxyethyl)thiamine diphosphate. Pyruvate + Thiamin diphosphate <=> 2-(alpha-Hydroxyethyl)thiamine diphosphate + CO2 (R00014, EC 1.2.4.1). Catalysed by pyruvate dehydrogenase E1 component: aceE (AS9A_1227).
2. 2-(alpha-Hydroxyethyl)thiamine diphosphate + Enzyme N6-(lipoyl)lysine <=> [Dihydrolipoyllysine-residue acetyltransferase] S-acetyldihydrolipoyllysine + Thiamin diphosphate (R03270, EC 1.2.4.1). Catalysed by pyruvate dehydrogenase E1 component: aceE.
3. [Dihydrolipoyllysine-residue acetyltransferase] S-acetyldihydrolipoyllysine <=> Acetyl-CoA + Enzyme N6-(dihydrolipoyl)lysine. Acetyl-CoA + Enzyme N6-(dihydrolipoyl)lysine <=> CoA + [Dihydrolipoyllysine-residue acetyltransferase] S-acetyldihydrolipoyllysine (R02569, EC 2.3.1.12). Catalysed by pyruvate dehydrogenase E2 component (dihydrolipoyllysine-residue acetyltransferase): AS9A_1262, AS9A_4230.
Alternative to steps 1-3: Pyruvate => Acetyl-CoA. Pyruvate + CoA + NAD+ <=> Acetyl-CoA + CO2 + NADH + H+ (R00209, EC 1.2.1.104). Catalysed by pyruvate dehydrogenase E1 component: aceE; dihydrolipoyl dehydrogenase: dldH1, dldH2; pyruvate dehydrogenase E2 component (dihydrolipoyllysine-residue acetyltransferase): AS9A_1262, AS9A_4230. Alternatively: 2 Reduced ferredoxin + Acetyl-CoA + CO2 + 2 H+ <=> 2 Oxidized ferredoxin + Pyruvate + CoA (R01196, EC 1.2.7.11). Catalysed by 2-oxoglutarate/2-oxoacid ferredoxin oxidoreductase subunit alpha: AS9A_1023; 2-oxoglutarate/2-oxoacid ferredoxin oxidoreductase subunit beta: korB.
4. Enzyme N6-(dihydrolipoyl)lysine <=> Enzyme N6-(lipoyl)lysine. Reaction R07618 (dldH1, dldH2), as in step 6 of module M00009.

## Further reactions
Oxaloacetate => Phosphoenolpyruvate. GTP + Oxaloacetate <=> GDP + Phosphoenolpyruvate + CO2 (R00431, EC 4.1.1.32). Catalysed by phosphoenolpyruvate carboxykinase (GTP): pckA (AS9A_4130).
Oxaloacetate => Phosphoenolpyruvate. ITP + Oxaloacetate <=> IDP + Phosphoenolpyruvate + CO2 (R00726, EC 4.1.1.32). Catalysed by phosphoenolpyruvate carboxykinase (GTP): pckA.
Pyruvate => Oxaloacetate. ATP + Pyruvate + HCO3- <=> ADP + Orthophosphate + Oxaloacetate (R00344, EC 6.4.1.1). Catalysed by pyruvate carboxylase: pycA (AS9A_3162).

## Compounds on the reference map, across all species
Pyruvate; Acetyl-CoA; 2-Oxoglutarate; Oxaloacetate; Succinate; Thiamin diphosphate; Phosphoenolpyruvate; Succinyl-CoA; Fumarate; (S)-Malate; Citrate; Isocitrate; cis-Aconitate; 2-(alpha-Hydroxyethyl)thiamine diphosphate; Oxalosuccinate; 3-Carboxy-1-hydroxypropyl-ThPP; Enzyme N6-(lipoyl)lysine; Enzyme N6-(dihydrolipoyl)lysine; [Dihydrolipoyllysine-residue succinyltransferase] S-succinyldihydrolipoyllysine; [Dihydrolipoyllysine-residue acetyltransferase] S-acetyldihydrolipoyllysine

## Modules complete in this genome
Citrate cycle, first carbon oxidation, oxaloacetate => 2-oxoglutarate (M00010)
Citrate cycle, second carbon oxidation, 2-oxoglutarate => oxaloacetate (M00011)
Gluconeogenesis, oxaloacetate => fructose-6P (M00003)
Citrate cycle (TCA cycle, Krebs cycle) (M00009)
Pyruvate oxidation, pyruvate => acetyl-CoA (M00307)

## Related pathways
Glycolysis / Gluconeogenesis; Ascorbate and aldarate metabolism; Fatty acid biosynthesis; Fatty acid degradation; Oxidative phosphorylation; Arginine biosynthesis; Alanine, aspartate and glutamate metabolism; Valine, leucine and isoleucine degradation; Tyrosine metabolism; D-Amino acid metabolism; Glyoxylate and dicarboxylate metabolism
